L-threonine biosynthesis in Artemisia annua

Class: Amino-acid biosynthesis. Proteins placed by automatic annotation (unreviewed entries).

Sub-pathway: L-threonine from L-aspartate
Step 1 of 5: aspartate kinase (EC 2.7.2.4). Genes: CTI12_AA575160 (A0A2U1KQQ6), CTI12_AA318480 (A0A2U1N1K2), CTI12_AA000250 (A0A2U1QJK9)
  L-aspartate + ATP = 4-phospho-L-aspartate + ADP [RHEA:23776]
Step 1 of 5: aspartate kinase (EC 2.7.2.4); homoserine dehydrogenase (EC 1.1.1.3). Genes: CTI12_AA605160 (A0A2U1KGQ6), CTI12_AA182070 (A0A2U1MS22), CTI12_AA216420 (A0A2U1NXQ4)
  L-aspartate + ATP = 4-phospho-L-aspartate + ADP [RHEA:23776]
  L-homoserine + NADP(+) = L-aspartate 4-semialdehyde + NADPH + H(+) [RHEA:15761]
Step 2 of 5: aspartate-semialdehyde dehydrogenase (EC 1.2.1.11). Genes: CTI12_AA318830 (A0A2U1N1N6)
  L-aspartate 4-semialdehyde + phosphate + NADP(+) = 4-phospho-L-aspartate + NADPH + H(+) [RHEA:24284]
Step 3 of 5: homoserine dehydrogenase (EC 1.1.1.3). Genes: CTI12_AA226190 (A0A2U1NUW7)
  L-homoserine + NADP(+) = L-aspartate 4-semialdehyde + NADPH + H(+) [RHEA:15761]
Step 4 of 5: homoserine kinase (EC 2.7.1.39). Genes: CTI12_AA628510 (A0A2U1K9K3), CTI12_AA203210 (A0A2U1P204)
  L-homoserine + ATP = O-phospho-L-homoserine + ADP + H(+) [RHEA:13985]
Step 5 of 5: threonine synthase (EC 4.2.3.1). Genes: CTI12_AA467060 (A0A2U1LPV1), CTI12_AA200150 (A0A2U1P2V3)
  O-phospho-L-homoserine + H2O = L-threonine + phosphate [RHEA:10840]
